One subsystem of EMBL GEMs Paracoccus saliphilus DSM 18447, a genome-scale metabolic model of Paracoccus saliphilus DSM 18447: 10 reactions and 12 genes.
The model file names no subsystems; reactions are grouped by the subsystem or pathway that their identifiers have in BiGG, VMH, KEGG or MetaCyc, so a group may be only a fragment of its pathway.

1. Oxoglutarate dehydrogenase (dihydrolipoamide S-succinyltransferase), EC 2.3.1.61
   Coenzyme A + S Succinyldihydrolipoamide → Succinyl-CoA + Dihydrolipoamide  (cytosol)
   Genes: WP_076523490.1

2. Succinyl-CoA synthetase (ADP-forming), EC 6.2.1.5
   ATP + Coenzyme A + Succinate ⇌ ADP + Phosphate + Succinyl-CoA  (cytosol)
   Genes: (WP_076523482.1 and WP_076523484.1) or (WP_076523484.1 and WP_076527414.1) or (WP_076523484.1 and WP_076527701.1)

3. Fumarase, EC 4.2.1.2
   Fumarate + H2O ⇌ L-Malate  (cytosol)
   Genes: WP_076522424.1

4. Malate dehydrogenase, EC 1.1.1.37
   L-Malate + Nicotinamide adenine dinucleotide ⇌ H+ + Nicotinamide adenine dinucleotide - reduced + Oxaloacetate  (cytosol)
   Genes: WP_076523478.1

5. Citrate synthase, EC 2.3.3.3
   Acetyl-CoA + H2O + Oxaloacetate → Citrate + Coenzyme A + H+  (cytosol)
   Genes: WP_076523167.1

6. Aconitase, EC 4.2.1.3
   Citrate ⇌ Isocitrate  (cytosol)
   Genes: WP_076526266.1

7. Aconitase (half-reaction B, Isocitrate hydro-lyase), EC 4.2.1.3
   Cis-Aconitate + H2O ⇌ Isocitrate  (cytosol)
   Genes: WP_076526266.1

8. Isocitrate dehydrogenase (NADP), EC 1.1.1.42
   Isocitrate + Nicotinamide adenine dinucleotide phosphate ⇌ 2-Oxoglutarate + CO2 + Nicotinamide adenine dinucleotide phosphate - reduced  (cytosol)
   Genes: WP_076523630.1

9. 2-Oxogluterate dehydrogenase, EC 2.3.1.61
   2-Oxoglutarate + Coenzyme A + Nicotinamide adenine dinucleotide → CO2 + Nicotinamide adenine dinucleotide - reduced + Succinyl-CoA  (cytosol)
   Genes: WP_076523488.1 and WP_076523490.1 and WP_076523894.1

10. Aconitase (half-reaction A, Citrate hydro-lyase), EC 4.2.1.3
   Citrate ⇌ Cis-Aconitate + H2O  (cytosol)
   Genes: WP_076526266.1

Genes: WP_076526266.1, WP_076523490.1, WP_076523488.1, WP_076523894.1, WP_076523167.1, WP_076522424.1, WP_076523630.1, WP_076523478.1, WP_076523482.1, WP_076523484.1, WP_076527414.1, WP_076527701.1

Subsystem: Citric Acid Cycle